Riboflavin biosynthesis in Trichoderma arundinaceum

Class: Cofactor biosynthesis. Proteins placed by automatic annotation (unreviewed entries).

Sub-pathway: 2-hydroxy-3-oxobutyl phosphate from D-ribulose 5-phosphate
Step 1 of 1: 3,4-dihydroxy-2-butanone-4-phosphate synthase (EC 4.1.99.12). Genes: TARUN_3980 (A0A395NQL6)
  D-ribulose 5-phosphate = (2S)-2-hydroxy-3-oxobutyl phosphate + formate + H(+) [RHEA:18457]

Sub-pathway: riboflavin from 2-hydroxy-3-oxobutyl phosphate and 5-amino-6-(D-ribitylamino)uracil
Step 1 of 2: 6,7-dimethyl-8-ribityllumazine synthase (EC 2.5.1.78). Genes: TARUN_6664 (A0A395NI29)
  (2S)-2-hydroxy-3-oxobutyl phosphate + 5-amino-6-(D-ribitylamino)uracil = 6,7-dimethyl-8-(1-D-ribityl)lumazine + phosphate + 2 H2O + H(+) [RHEA:26152]
